Linear furanocoumarin biosynthesis

Organism: Zea mays ver5
Source: Plant Reactome R-ZMY-1119353; GO: coumarin biosynthetic process (GO:0009805)

Inferred computationally, by protein orthology, from the curated rice pathway; names of forms and residue numbers follow that pathway's proteins.

Part of: Secondary metabolism

Steps:

Step 1: umbelliferone+dimethylallyl-PP->demethylsuberosin+diphosphate
Inputs: umbelliferone + DMAPP
Outputs: demethylsuberosin + PPi
Location: cytosol
Catalyst: Prenyltransferase, prenyltransferase activity (EC 2.5.1)
Where:
  DMAPP = prenyl diphosphate
  Prenyltransferase = any of Homologues of TRAF-type zinc finger family protein (LOC_OS12G08070.1), Zm00001eb246660, Zm00001eb190740, Zm00001eb006830
  Homologues of TRAF-type zinc finger family protein (LOC_OS12G08070.1) = any of Zm00001eb195790, Zm00001eb421970, Zm00001eb093630

Genes (6): Zm00001eb006830, Zm00001eb093630, Zm00001eb190740, Zm00001eb195790, Zm00001eb246660, Zm00001eb421970